Organism: Inhella inkyongensis. Proteins placed by automatic annotation (unreviewed entries).

Sub-pathway: heme O from protoheme
Step 1 of 1: heme o synthase (EC 2.5.1.141). Genes: ctaB (HNQ51_001830, A0A840S688)
  heme b + (2E,6E)-farnesyl diphosphate + H2O = Fe(II)-heme o + diphosphate [RHEA:28070]

Pathway: heme O biosynthesis (porphyrin-containing compound metabolism) in Inhella inkyongensis.
